Organism: Marchantia polymorpha
Source: MapMan bin assignment (PLAZA 5.0)

Unwinding factor (1):
Mapoly0075s0037

EIF4F unwinding complex (2):
Mapoly0005s0006, Mapoly0051s0028

EIF-iso4F unwinding complex (2):
Mapoly0154s0021, Mapoly0005s0006

Poly-A-tail binding factor (1):
Mapoly0067s0081

RNA-cap-binding factor (1):
Mapoly0034s0012

MapMan bin: Protein biosynthesis > translation initiation > mRNA loading
Identifier: 17.4.2
Parent bin: Protein biosynthesis > translation initiation
Child terms with annotated genes: Protein biosynthesis > translation initiation > mRNA loading > mRNA unwinding factor (eIF4A) (1); Protein biosynthesis > translation initiation > mRNA loading > eIF4F mRNA unwinding complex (2); Protein biosynthesis > translation initiation > mRNA loading > eIF-iso4F unwinding complex (2); Protein biosynthesis > translation initiation > mRNA loading > mRNA poly-A-tail binding factor (PABP) (1); Protein biosynthesis > translation initiation > mRNA loading > RNA-cap-binding factor (4EHP) (1)
